A KEGG organism pathway
Organism: Polypterus senegalus (gray bichir) (Eukaryotes > Animals > Fishes > other Actinopterygii)
The steps and any description are KEGG's general ones. This genome's genes are matched to them by orthology.

Reactions:
  L-Selenocysteine => L-Alanine + Hydrogen selenide. L-Selenocysteine + Reduced acceptor <=> Hydrogen selenide + L-Alanine + Acceptor (R03599, EC 4.4.1.16). Catalysed by selenocysteine lyase: scly (120535267).
  Hydrogen selenide => Selenophosphoric acid. ATP + Hydrogen selenide + H2O <=> AMP + Selenophosphoric acid + Orthophosphate (R03595, EC 2.7.9.3). Catalysed by selenide, water dikinase: sephs1 (120534158).
  O-Phosphoseryl-tRNA(Sec) + Selenophosphoric acid => L-Selenocysteinyl-tRNA(Sec). O-Phosphoseryl-tRNA(Sec) + Selenophosphoric acid + H2O <=> L-Selenocysteinyl-tRNA(Sec) + 2 Orthophosphate (R08224, EC 2.9.1.2). Catalysed by O-phospho-L-seryl-tRNASec:L-selenocysteinyl-tRNA synthase: sepsecs (120527782).
  Selenate => Adenylyl selenate. ATP + Selenate <=> Diphosphate + Adenylyl selenate (R04929, EC 2.7.7.4). Catalysed by 3'-phosphoadenosine 5'-phosphosulfate synthase: papss1 (120532816).
  Se-Methyl-L-selenocysteine => Methaneselenol. Se-Methyl-L-selenocysteine + H2O <=> Pyruvate + Ammonia + Methaneselenol (R09366, EC 4.4.1.1, 4.4.1.13). Catalysed by kynurenine---oxoglutarate transaminase / cysteine-S-conjugate beta-lyase / glutamine---phenylpyruvate transaminase: 120535042; cystathionine gamma-lyase: cth (120538354).
  Se-Methyl-L-selenocysteine => Methylselenopyruvate. Se-Methyl-L-selenocysteine + 4-Methylthio-2-oxobutanoic acid <=> Methylselenopyruvate + L-Methionine (R09373, EC 2.6.1.-). Catalysed by kynurenine---oxoglutarate transaminase / cysteine-S-conjugate beta-lyase / glutamine---phenylpyruvate transaminase: 120535042.
  L-Selenocystathionine => Selenohomocysteine. L-Selenocystathionine + H2O <=> Selenohomocysteine + Ammonia + Pyruvate (R04941, EC 4.4.1.13). Catalysed by kynurenine---oxoglutarate transaminase / cysteine-S-conjugate beta-lyase / glutamine---phenylpyruvate transaminase: 120535042.
  Selenohomocysteine => L-Selenomethionine. Selenohomocysteine + 5-Methyltetrahydropteroyltri-L-glutamate <=> L-Selenomethionine + Tetrahydropteroyltri-L-glutamate (R09365, EC 2.1.1.13). Catalysed by 5-methyltetrahydrofolate--homocysteine methyltransferase: mtr (120516249).
  L-Selenomethionine => Methaneselenol. L-Selenomethionine + H2O <=> Methaneselenol + Ammonia + 2-Oxobutanoate (R04770, EC 4.4.1.1). Catalysed by cystathionine gamma-lyase: cth.
  L-Selenomethionine => Selenomethionyl-tRNA(Met). ATP + L-Selenomethionine + tRNA(Met) <=> AMP + Diphosphate + Selenomethionyl-tRNA(Met) (R04773, EC 6.1.1.10). Catalysed by methionyl-tRNA synthetase: mars1 (120524798), mars2 (120537222).
  Selenite => Hydrogen selenide. Hydrogen selenide + 3 NADP+ + 3 H2O <=> Selenite + 3 NADPH + 5 H+ (R03596, EC 1.8.1.9). Catalysed by thioredoxin reductase (NADPH): 120534319, txnrd3 (120540397), txnrd2.2 (120540603).
  L-Seryl-tRNA(Sec) => O-Phosphoseryl-tRNA(Sec). L-Seryl-tRNA(Sec) + ATP <=> O-Phosphoseryl-tRNA(Sec) + ADP (R08223, EC 2.7.1.164). Catalysed by O-phosphoseryl-tRNA(Sec) kinase: 120539395.
  Methylselenic acid => Methaneselenol. 2 NADPH + 2 H+ + Methylselenic acid <=> 2 NADP+ + 2 H2O + Methaneselenol (R09372, EC 1.8.1.9). Catalysed by thioredoxin reductase (NADPH): 120534319, txnrd3, txnrd2.2.

This pathway is Selenocompound metabolism - Polypterus senegalus (gray bichir).
KEGG pathway psex00450
Class: Metabolism > Metabolism of other amino acids
